Organism: Cohnella candida. Proteins placed by automatic annotation (unreviewed entries).

Sub-pathway: 7,8-dihydroneopterin triphosphate from GTP
Step 1 of 1: GTP cyclohydrolase I (EC 3.5.4.16). Genes: folE (EAV92_23805, A0A3G3K4C0)
  GTP + H2O = 7,8-dihydroneopterin 3'-triphosphate + formate + H(+) [RHEA:17473]

Pathway: 7,8-dihydroneopterin triphosphate biosynthesis (cofactor biosynthesis) in Cohnella candida.
